Organism: Hyphomonas oceanitis SCH89. Proteins placed by automatic annotation (unreviewed entries).

Member: D-alanine--D-alanine ligase (EC 6.3.2.4). Genes: ddl (HOC_00965, A0A059GCY0)
  2 D-alanine + ATP = D-alanyl-D-alanine + ADP + phosphate + H(+) [RHEA:11224]
Member: UDP-N-acetylmuramate dehydrogenase (EC 1.3.1.98). Genes: murB (HOC_00950, A0A059GCG5)
  UDP-N-acetyl-alpha-D-muramate + NADP(+) = UDP-N-acetyl-3-O-(1-carboxyvinyl)-alpha-D-glucosamine + NADPH + H(+) [RHEA:12248]
Member: UDP-N-acetylmuramoyl-L-alanine--D-glutamate ligase (EC 6.3.2.9). Genes: murD (HOC_06363, A0A059G8Q9)
  UDP-N-acetyl-alpha-D-muramoyl-L-alanine + D-glutamate + ATP = UDP-N-acetyl-alpha-D-muramoyl-L-alanyl-D-glutamate + ADP + phosphate + H(+) [RHEA:16429]
Member: UDP-N-acetylglucosamine 1-carboxyvinyltransferase (EC 2.5.1.7). Genes: murA (HOC_08142, A0A059G8M8)
  phosphoenolpyruvate + UDP-N-acetyl-alpha-D-glucosamine = UDP-N-acetyl-3-O-(1-carboxyvinyl)-alpha-D-glucosamine + phosphate [RHEA:18681]
Member: UDP-N-acetylmuramate--L-alanine ligase (EC 6.3.2.8). Genes: murC (HOC_06383, A0A059G8U2)
  UDP-N-acetyl-alpha-D-muramate + L-alanine + ATP = UDP-N-acetyl-alpha-D-muramoyl-L-alanine + ADP + phosphate + H(+) [RHEA:23372]
Member: UDP-N-acetylmuramoyl-L-alanyl-D-glutamate--2,6-diaminopimelate ligase (EC 6.3.2.13). Genes: murE (HOC_06348, A0A059G925)
  UDP-N-acetyl-alpha-D-muramoyl-L-alanyl-D-glutamate + meso-2,6-diaminopimelate + ATP = UDP-N-acetyl-alpha-D-muramoyl-L-alanyl-gamma-D-glutamyl-meso-2,6-diaminopimelate + ADP + phosphate + H(+) [RHEA:23676]
Member: peptidoglycan glycosyltransferase (EC 2.4.99.28). Genes: mtgA (HOC_09899, A0A059G728), HOC_07669 (A0A059G860), HOC_07143 (A0A059G8K4), HOC_00880 (A0A059GCX0)
  [GlcNAc-(1->4)-Mur2Ac(oyl-L-Ala-gamma-D-Glu-L-Lys-D-Ala-D-Ala)](n)-di-trans,octa-cis-undecaprenyl diphosphate + beta-D-GlcNAc-(1->4)-Mur2Ac(oyl-L-Ala-gamma-D-Glu-L-Lys-D-Ala-D-Ala)-di-trans,octa-cis-undecaprenyl diphosphate = [GlcNAc-(1->4)-Mur2Ac(oyl-L-Ala-gamma-D-Glu-L-Lys-D-Ala-D-Ala)](n+1)-di-trans,octa-cis-undecaprenyl diphosphate + di-trans,octa-cis-undecaprenyl diphosphate + H(+) [RHEA:23708]
Member: UDP-N-acetylmuramoyl-tripeptide--D-alanyl-D-alanine ligase (EC 6.3.2.10). Genes: murF (HOC_06353, A0A059G9H6)
  D-alanyl-D-alanine + UDP-N-acetyl-alpha-D-muramoyl-L-alanyl-gamma-D-glutamyl-meso-2,6-diaminopimelate + ATP = UDP-N-acetyl-alpha-D-muramoyl-L-alanyl-gamma-D-glutamyl-meso-2,6-diaminopimeloyl-D-alanyl-D-alanine + ADP + phosphate + H(+) [RHEA:28374]
Member: phospho-N-acetylmuramoyl-pentapeptide-transferase (EC 2.7.8.13). Genes: mraY (HOC_06358, A0A059G8T8)
  UDP-N-acetyl-alpha-D-muramoyl-L-alanyl-gamma-D-glutamyl-meso-2,6-diaminopimeloyl-D-alanyl-D-alanine + di-trans,octa-cis-undecaprenyl phosphate = di-trans,octa-cis-undecaprenyl diphospho-N-acetyl-alpha-D-muramoyl-L-alanyl-D-glutamyl-meso-2,6-diaminopimeloyl-D-alanyl-D-alanine + UMP [RHEA:28386]
Member: undecaprenyldiphospho-muramoylpentapeptide beta-N-acetylglucosaminyltransferase (EC 2.4.1.227). Genes: murG (HOC_06373, A0A059G930)
  di-trans,octa-cis-undecaprenyl diphospho-N-acetyl-alpha-D-muramoyl-L-alanyl-D-glutamyl-meso-2,6-diaminopimeloyl-D-alanyl-D-alanine + UDP-N-acetyl-alpha-D-glucosamine = di-trans,octa-cis-undecaprenyl diphospho-[N-acetyl-alpha-D-glucosaminyl-(1->4)]-N-acetyl-alpha-D-muramoyl-L-alanyl-D-glutamyl-meso-2,6-diaminopimeloyl-D-alanyl-D-alanine + UDP + H(+) [RHEA:31227]
Other members. Genes: HOC_12728 (A0A059G6G0), murJ (HOC_01906, A0A059GC38)

Pathway: peptidoglycan biosynthesis (cell wall biogenesis) in Hyphomonas oceanitis SCH89.
